L-serine biosynthesis in Mycobacterium heidelbergense

Class: Amino-acid biosynthesis. Proteins placed by automatic annotation (unreviewed entries).

Sub-pathway: L-serine from 3-phospho-D-glycerate
Step 1 of 3: phosphoglycerate dehydrogenase (EC 1.1.1.95); 2-oxoglutarate reductase (EC 1.1.1.399). Genes: BST25_14260 (A0A1X0DK65)
  (2R)-3-phosphoglycerate + NAD(+) = 3-phosphooxypyruvate + NADH + H(+) [RHEA:12641]
  (R)-2-hydroxyglutarate + NAD(+) = 2-oxoglutarate + NADH + H(+) [RHEA:49612]
Step 2 of 3: phosphoserine transaminase (EC 2.6.1.52). Genes: serC (BST25_19060, A0A1X0DE39)
  O-phospho-L-serine + 2-oxoglutarate = 3-phosphooxypyruvate + L-glutamate [RHEA:14329]
  4-(phosphooxy)-L-threonine + 2-oxoglutarate = (R)-3-hydroxy-2-oxo-4-phosphooxybutanoate + L-glutamate [RHEA:16573]
Step 3 of 3: phosphoserine phosphatase (EC 3.1.3.3). Genes: BST25_14060 (A0A1X0DK42)
  O-phospho-L-serine + H2O = L-serine + phosphate [RHEA:21208]
  O-phospho-D-serine + H2O = D-serine + phosphate [RHEA:24873]
